One subsystem of EMBL GEMs Thermoactinomyces daqus H 18, a genome-scale metabolic model of Thermoactinomyces daqus H 18: 4 reactions.
The model file names no subsystems; reactions are grouped by the subsystem or pathway that their identifiers have in BiGG, VMH, KEGG or MetaCyc, so a group may be only a fragment of its pathway.

- Undecaprenyl phosphate + UDPgalactose → UMP + Undecaprenyl-diphosphate-galactose in the cytosol. Galactosyltransferase LPS O antigen biosynthesis, no gene assigned.
- DTDP-L-rhamnose + Undecaprenyl-diphosphate-galactose → DTDP + H+ + Undecaprenyl-diphosphate-galactose-rhamnose in the cytosol. Rhamnosyl transferase LPS O antigen biosynthesis, no gene assigned.
- GDP-D-mannose + Undecaprenyl-diphosphate-galactose-rhamnose → GDP + H+ + Undecaprenyl-diphosphate-galactose-rhamnose-mannose in the cytosol. Mannosyl transferase LPS O antigen biosynthesis, no gene assigned.
- Undecaprenyl-diphosphate-galactose-rhamnose-mannose + CDP-abequose → CDP + H+ + Undecaprenyl diphosphate galactose-rhamnose-mannose-abequose in the cytosol. Abequosyl transferase LPS O antigen biosynthesis, no gene assigned.

Subsystem: Lipopolysaccharide Biosynthesis / Recycling